UMP biosynthesis via de novo pathway in Salmonella enterica subsp. arizonae serovar 62:z4,z23:-

Class: Pyrimidine metabolism. Proteins placed by automatic annotation (unreviewed entries).

Sub-pathway: (S)-dihydroorotate from bicarbonate
Step 1 of 3: carbamoyl-phosphate synthase (glutamine-hydrolyzing) (EC 6.3.5.5); glutaminase (EC 3.5.1.2). Genes: carA (SARI_02938, A9MR36)
  hydrogencarbonate + L-glutamine + 2 ATP + H2O = carbamoyl phosphate + L-glutamate + 2 ADP + phosphate + 2 H(+) [RHEA:18633]
  L-glutamine + H2O = L-glutamate + NH4(+) [RHEA:15889]
Step 1 of 3: carbamoyl-phosphate synthase (glutamine-hydrolyzing) (EC 6.3.5.5); carbamoyl-phosphate synthase (ammonia) (EC 6.3.4.16). Genes: carB (SARI_02937, A9MR35)
  hydrogencarbonate + L-glutamine + 2 ATP + H2O = carbamoyl phosphate + L-glutamate + 2 ADP + phosphate + 2 H(+) [RHEA:18633]
  hydrogencarbonate + NH4(+) + 2 ATP = carbamoyl phosphate + 2 ADP + phosphate + 2 H(+) [RHEA:18029]

Sub-pathway: UMP from orotate
Step 2 of 2: orotidine-5'-phosphate decarboxylase (EC 4.1.1.23). Genes: pyrF (SARI_01255, A9MQ13)
  orotidine 5'-phosphate + H(+) = UMP + CO2 [RHEA:11596]
